# A0A8I6GI25
Organism: Rattus norvegicus (translated from human by orthology)
Identifier: A0A8I6GI25

Regulation collected from pathway and interaction resources:
Binding partners, no direction known: A0A8I6GI25 [HINT, IntAct; PMID 31949166]